Menaquinone biosynthesis in Capnocytophaga ochracea DSM 7271

Class: Quinol/quinone metabolism. Proteins placed by automatic annotation (unreviewed entries).

Sub-pathway: menaquinol from 1,4-dihydroxy-2-naphthoate
Step 1 of 2: 1,4-dihydroxy-2-naphthoate polyprenyltransferase (EC 2.5.1.74). Genes: menA (Coch_0492, C7M701)
  an all-trans-polyprenyl diphosphate + 1,4-dihydroxy-2-naphthoate + H(+) = a 2-demethylmenaquinol + CO2 + diphosphate [RHEA:26478]
Step 2 of 2: demethylmenaquinone methyltransferase (EC 2.1.1.163). Genes: menG (Coch_1747, C7M832)
  a 2-demethylmenaquinol + S-adenosyl-L-methionine = a menaquinol + S-adenosyl-L-homocysteine + H(+) [RHEA:42640]

Not placed at a step:
Member: 2-succinyl-5-enolpyruvyl-6-hydroxy-3-cyclohexene-1-carboxylic-acid synthase (EC 2.2.1.9). Genes: menD (Coch_2037, C7M9J7)
  isochorismate + 2-oxoglutarate + H(+) = 5-enolpyruvoyl-6-hydroxy-2-succinyl-cyclohex-3-ene-1-carboxylate + CO2 [RHEA:25593]
Member: 1,4-dihydroxy-2-naphthoyl-CoA synthase (EC 4.1.3.36). Genes: menB (Coch_0505, C7M712)
  2-succinylbenzoyl-CoA + H(+) = 1,4-dihydroxy-2-naphthoyl-CoA + H2O [RHEA:26562]
